Erythritol degradation in Iodidimonas gelatinilytica

Class: Carbohydrate metabolism. Proteins placed by automatic annotation (unreviewed entries).

Member: L-erythrulose-1-phosphate isomerase (EC 5.3.1.33). Genes: JCM17845_18170 (A0A5A7N0L7)
  L-erythrulose 1-phosphate = D-erythrulose 4-phosphate [RHEA:49588]
